CTP biosynthesis via salvage pathway in Aliiglaciecola lipolytica E3

Class: Pyrimidine metabolism. Proteins placed by automatic annotation (unreviewed entries).

Sub-pathway: CTP from cytidine
Step 1 of 3: uridine/cytidine kinase (EC 2.7.1.48). Genes: udk (GLIP_2808, K6X481)
  cytidine + ATP = CMP + ADP + H(+) [RHEA:24674]
  uridine + ATP = UMP + ADP + H(+) [RHEA:16825]
